# Sphingolipid metabolism - Montipora capricornis (leaf plate montipora)
KEGG pathway mcaz00600
Organism: Montipora capricornis (leaf plate montipora) (Eukaryotes > Animals > other Eumetazoa > Cnidarians)
Genes are placed on KEGG's reference pathway by orthology. The organism may not use every step.
Class: Metabolism > Lipid metabolism

Sphingosine biosynthesis (module M00099, complete in this genome)
1. Palmitoyl-CoA => 3-Dehydrosphinganine. Palmitoyl-CoA + L-Serine <=> 3-Dehydrosphinganine + CoA + CO2 (R01281, EC 2.3.1.50). Catalysed by serine palmitoyltransferase: 138023785, 138026175, 138026185, 138026889, 138026988.
2. 3-Dehydrosphinganine => Sphinganine. Sphinganine + NADP+ <=> 3-Dehydrosphinganine + NADPH + H+ (R02978, EC 1.1.1.102). Catalysed by 3-dehydrosphinganine reductase: 138018399.
3. Sphinganine => Dihydroceramide. Acyl-CoA + Sphinganine <=> CoA + Dihydroceramide (R06517, EC 2.3.1.291, 2.3.1.299). Catalysed by sphingoid base N-stearoyltransferase: 138042513; sphingoid base N-palmitoyltransferase: 138030137.
4. Dihydroceramide => N-Acylsphingosine. Dihydroceramide + 2 Ferrocytochrome b5 + Oxygen + 2 H+ <=> N-Acylsphingosine + 2 Ferricytochrome b5 + 2 H2O (R06519, EC 1.14.19.17). Catalysed by sphingolipid 4-desaturase/C4-monooxygenase: 138026012, 138026013, 138026017, 138026280.
5. N-Acylsphingosine => Sphingosine. N-Acylsphingosine + H2O <=> Fatty acid + Sphingosine (R01494, EC 3.5.1.23). Catalysed by alkaline ceramidase: 138038635; acid ceramidase: 138015868.

Sphingosine degradation (module M00100, complete in this genome)
1. Sphingosine => Sphingosine 1-phosphate. Sphingosine + ATP <=> Sphingosine 1-phosphate + ADP (R01926, EC 2.7.1.91). Catalysed by sphingosine kinase: 138059082.
2. Sphingosine 1-phosphate => Ethanolamine phosphate. Sphingosine 1-phosphate <=> Ethanolamine phosphate + Hexadecenal (R06516, EC 4.1.2.27). Catalysed by sphinganine-1-phosphate aldolase: 138022332.

Sulfoglycolipids biosynthesis, ceramide/1-alkyl-2-acylglycerol => sulfatide/seminolipid (module M00067, complete in this genome)
1. N-Acylsphingosine => Galactosylceramide. UDP-alpha-D-galactose + N-Acylsphingosine <=> UDP + Galactosylceramide (R01500, EC 2.4.1.47). Catalysed by ceramide galactosyltransferase: 138018955.
2. Galactosylceramide => Sulfatide. 3'-Phosphoadenylyl sulfate + Galactosylceramide <=> Adenosine 3',5'-bisphosphate + Sulfatide (R04017, EC 2.8.2.11). Catalysed by galactosylceramide sulfotransferase: 138019525, 138019717, 138030186, 138052088, 138052099, 138057970.
3. New starting compound: 1-Alkyl-2-acylglycerol => Galactosyl-1-alkyl-2-acylglycerol. 1-Alkyl-2-acylglycerol + UDP-alpha-D-galactose <=> Galactosyl-1-alkyl-2-acylglycerol + UDP (R10804, EC 2.4.1.47). Catalysed by ceramide galactosyltransferase: 138018955.
4. Galactosyl-1-alkyl-2-acylglycerol => Seminolipid. 3'-Phosphoadenylyl sulfate + Galactosyl-1-alkyl-2-acylglycerol <=> Adenosine 3',5'-bisphosphate + Seminolipid (R10805, EC 2.8.2.11). Catalysed by galactosylceramide sulfotransferase: 138019525, 138019717, 138030186, 138052088, 138052099, 138057970.

Further reactions
  N-Acylsphingosine => Glucosylceramide. UDP-glucose + N-Acylsphingosine <=> UDP + Glucosylceramide (R01497, EC 2.4.1.80). Catalysed by ceramide glucosyltransferase: 138024206.
  Dihydroceramide => Sphinganine. Dihydroceramide + H2O <=> Fatty acid + Sphinganine (R06518, EC 3.5.1.23). Catalysed by dihydroceramidase: 138030196; acid ceramidase: 138015868.
  Sphinganine => Sphinganine 1-phosphate. ATP + Sphinganine <=> ADP + Sphinganine 1-phosphate (R02976, EC 2.7.1.91). Catalysed by sphingosine kinase: 138059082.
  Sphinganine 1-phosphate => Ethanolamine phosphate. Sphinganine 1-phosphate <=> Ethanolamine phosphate + Hexadecanal (R02464, EC 4.1.2.27). Catalysed by sphinganine-1-phosphate aldolase: 138022332.
  Sphinganine 1-phosphate => Sphinganine. Sphinganine 1-phosphate + H2O <=> Sphinganine + Orthophosphate (R06520, EC 3.1.3.4). Catalysed by phospholipid phosphatase: 138022752, 138023848, 138024150; sphingosine-1-phosphate phosphatase 1: 138025994.
  Phytoceramide => Phytosphingosine. Phytoceramide + H2O <=> Fatty acid + Phytosphingosine (R06528, EC 3.5.1.23). Catalysed by acid ceramidase: 138015868.
  N-Acylsphingosine => Ceramide 1-phosphate. ATP + N-Acylsphingosine <=> ADP + Ceramide 1-phosphate (R01495, EC 2.7.1.138). Catalysed by ceramide kinase: 138056452, 138056939.
  Ceramide 1-phosphate => N-Acylsphingosine. Ceramide 1-phosphate + H2O <=> N-Acylsphingosine + Orthophosphate (R06522, EC 3.1.3.4). Catalysed by phospholipid phosphatase: 138022752, 138023848, 138024150; sphingosine-1-phosphate phosphatase 1: 138025994.
  N-Acylsphingosine => Ceramide phosphoethanolamine. CDP-ethanolamine + N-Acylsphingosine <=> CMP + Ceramide phosphoethanolamine (R01503, EC 2.7.8.48). Catalysed by ceramide phosphoethanolamine synthase: 138027831.
  Sphingomyelin => N-Acylsphingosine. Sphingomyelin + H2O <=> N-Acylsphingosine + Choline phosphate (R02541, EC 3.1.4.12). Catalysed by sphingomyelin phosphodiesterase: 138047593; sphingomyelin phosphodiesterase 2: 138035383; sphingomyelin phosphodiesterase 4: 138047570.
  N-Acylsphingosine => Ceramide phosphoethanolamine. Phosphatidylethanolamine + N-Acylsphingosine <=> Ceramide phosphoethanolamine + 1,2-Diacyl-sn-glycerol (R13541, EC 2.7.8.48). Catalysed by ceramide phosphoethanolamine synthase / phosphatidylethanolamine phospholipase C: 138042349.
  Digalactosylceramide => Digalactosylceramide sulfate. 3'-Phosphoadenylyl sulfate + Digalactosylceramide <=> Adenosine 3',5'-bisphosphate + Digalactosylceramide sulfate (R05105, EC 2.8.2.11). Catalysed by galactosylceramide sulfotransferase: 138019525, 138019717, 138030186, 138052088, 138052099, 138057970.
  Sphingosine => N-Acylsphingosine. Acyl-CoA + Sphingosine <=> CoA + N-Acylsphingosine (R01496, EC 2.3.1.291, 2.3.1.299). Catalysed by sphingoid base N-stearoyltransferase: 138042513; sphingoid base N-palmitoyltransferase: 138030137.
  Sphingosine => Psychosine. UDP-alpha-D-galactose + Sphingosine <=> UDP + Psychosine (R01928, EC 2.4.1.47). Catalysed by ceramide galactosyltransferase: 138018955.
  Glucosylceramide => N-Acylsphingosine. Glucosylceramide + H2O <=> D-Glucose + N-Acylsphingosine (R01498, EC 3.2.1.45). Catalysed by glucosylceramidase: 138019744, 138019752; non-lysosomal glucosylceramidase: 138030018, 138039146.
  Lactosylceramide => Glucosylceramide. Lactosylceramide + H2O <=> Glucosylceramide + D-Galactose (R03355, EC 3.2.1.23). Catalysed by beta-galactosidase: 138015771, 138037149.
  Lactosylceramide => Lactosylceramide sulfate. 3'-Phosphoadenylyl sulfate + Lactosylceramide <=> Adenosine 3',5'-bisphosphate + Lactosylceramide sulfate (R12960, EC 2.8.2.11). Catalysed by galactosylceramide sulfotransferase: 138019525, 138019717, 138030186, 138052088, 138052099, 138057970.
  Gangliotriaosylceramide-II3 sulfate => Lactosylceramide sulfate. Gangliotriaosylceramide-II3 sulfate + H2O <=> Lactosylceramide sulfate + N-Acetyl-D-galactosamine (R12963, EC 3.2.1.52). Catalysed by hexosaminidase: 138019852, 138032501.
  Sphingosine 1-phosphate => Sphingosine. Sphingosine 1-phosphate + H2O <=> Sphingosine + Orthophosphate (R06521, EC 3.1.3.4). Catalysed by phospholipid phosphatase: 138022752, 138023848, 138024150; sphingosine-1-phosphate phosphatase 1: 138025994.
  Globoside => alpha-D-Galactosyl-(1->4)-beta-D-galactosyl-(1->4)-beta-D-glucosyl-(1<->1)-ceramide. alpha-D-Galactosyl-(1->4)-beta-D-galactosyl-(1->4)-beta-D-glucosyl-(1<->1)-ceramide + N-Acetyl-D-galactosamine <=> Globoside + H2O (R04184, EC 3.2.1.52). Catalysed by hexosaminidase: 138019852, 138032501.
  D-Galactosyl-N-acetyl-D-galactosaminyl-(N-acetylneuraminyl)-D-galactosyl-D-glucosylceramide => N-Acetyl-D-galactosaminyl-(N-acetylneuraminyl)-D-galactosyl-D-glucosylceramide. D-Galactosyl-N-acetyl-D-galactosaminyl-(N-acetylneuraminyl)-D-galactosyl-D-glucosylceramide + H2O <=> N-Acetyl-D-galactosaminyl-(N-acetylneuraminyl)-D-galactosyl-D-glucosylceramide + D-Galactose (R04633, EC 3.2.1.23). Catalysed by beta-galactosidase: 138015771, 138037149.
  N-Acetyl-D-galactosaminyl-(N-acetylneuraminyl)-D-galactosyl-D-glucosylceramide => GM3. N-Acetyl-D-galactosaminyl-(N-acetylneuraminyl)-D-galactosyl-D-glucosylceramide + H2O <=> GM3 + N-Acetyl-D-galactosamine (R04586, EC 3.2.1.52). Catalysed by hexosaminidase: 138019852, 138032501.
  GA1 => GA2. GA1 + H2O <=> GA2 + D-Galactose (R05112, EC 3.2.1.23). Catalysed by beta-galactosidase: 138015771, 138037149.
  GA2 => Lactosylceramide. GA2 + H2O <=> Lactosylceramide + N-Acetyl-D-galactosamine (R03492, EC 3.2.1.52). Catalysed by hexosaminidase: 138019852, 138032501.
  D-Glucosylsphingosine => Sphingosine. D-Glucosylsphingosine + H2O <=> D-Glucose + Sphingosine (R13178, EC 3.2.1.45). Catalysed by glucosylceramidase: 138019744, 138019752; non-lysosomal glucosylceramidase: 138030018, 138039146.

Other genes on the map
  138039265: ganglioside GM2 activator [K12383]
  138050002: saposin [K12382]

Compounds on the reference map, across all species
L-Serine; Palmitoyl-CoA; N-Acylsphingosine; Sphingosine; Ethanolamine phosphate; Sphingomyelin; Sphinganine; Sphinganine 1-phosphate; Glucosylceramide; Lactosylceramide; Psychosine; Galactosylceramide; 3-Dehydrosphinganine; Ceramide 1-phosphate; D-Glucosylsphingosine; Globoside; Lactosylceramide sulfate; Sphingosyl-phosphocholine; GM3; alpha-D-Galactosyl-(1->4)-beta-D-galactosyl-(1->4)-beta-D-glucosyl-(1<->1)-ceramide; N-Acetyl-D-galactosaminyl-(N-acetylneuraminyl)-D-galactosyl-D-glucosylceramide; D-Galactosyl-N-acetyl-D-galactosaminyl-(N-acetylneuraminyl)-D-galactosyl-D-glucosylceramide; Ceramide 2-aminoethylphosphonate; Ceramide phosphoethanolamine; Sphingosine 1-phosphate; Sulfatide; Digalactosylceramide; Digalactosylceramide sulfate; GM4; GA2; GA1; Dihydroceramide; Phytosphingosine; Phytoceramide; Gangliotriaosylceramide-II3 sulfate

Modules complete in this genome
  Sphingosine biosynthesis (M00099)
  Sphingosine degradation (M00100)
  Sulfoglycolipids biosynthesis, ceramide/1-alkyl-2-acylglycerol => sulfatide/seminolipid (M00067)
  Ceramide biosynthesis (M00094)

Related pathways
  Glycine, serine and threonine metabolism; Glycosphingolipid biosynthesis - lacto and neolacto series; Glycosphingolipid biosynthesis - globo and isoglobo series; Glycosphingolipid biosynthesis - ganglio series
